Organism: Copsychus sechellarum. Proteins placed by automatic annotation (unreviewed entries).

Member: 4-hydroxybenzoate polyprenyltransferase (EC 2.5.1.39). Genes: Ubiad1 (COPSEC_R04530, A0A851VNJ9)
  all-trans-decaprenyl diphosphate + 4-hydroxybenzoate = 4-hydroxy-3-(all-trans-decaprenyl)benzoate + diphosphate [RHEA:44564]
  menadiol + (2E,6E,10E)-geranylgeranyl diphosphate = menaquinol-4 + diphosphate [RHEA:74083]
Other members. Genes: Coq9 (COPSEC_R11206, A0A851VB58), Coq8a (COPSEC_R14465, A0A851VE71)

Pathway: ubiquinone biosynthesis (cofactor biosynthesis) in Copsychus sechellarum.
